Protein homeostasis > ubiquitin-proteasome system > ubiquitin-fold protein conjugation > Cullin-based ubiquitylation complexes > CUL4-DDB1 E3 ubiquitin ligase complexes > substrate adaptor activities > COP1-SPA substrate adaptor subcomplex > component COP1
Oryza sativa ssp. japonica, MapMan bin assignment (PLAZA 5.0)

Identifier: 19.2.2.8.3.4.4.1
Parent bin: Protein homeostasis > ubiquitin-proteasome system > ubiquitin-fold protein conjugation > Cullin-based ubiquitylation complexes > CUL4-DDB1 E3 ubiquitin ligase complexes > substrate adaptor activities > COP1-SPA substrate adaptor subcomplex

Genes assigned to this bin (1):
- LOC4330868 (E3 ubiquitin-protein ligase COP1)
